EMBL GEMs Caldanaerobacter subterraneus subsp tengcongensis MB4: Transport
Organism: Caldanaerobacter subterraneus subsp tengcongensis MB4
61 reactions and 64 genes.
The model file names no subsystems; reactions are grouped by the subsystem or pathway that their identifiers have in BiGG, VMH, KEGG or MetaCyc, so a group may be only a fragment of its pathway.

1. 2  hydroxymethyl phenol transport inout via proton symport
   H+ [extracellular space] + 2 Hydroxymethyl phenol [extracellular space] ⇌ H+ [cytosol] + 2 Hydroxymethyl phenol [cytosol]

2. 3  AMP transport inout via proton symport
   3'-AMP [extracellular space] + H+ [extracellular space] ⇌ H+ [cytosol] + 3'-AMP [cytosol]

3. 3  CMP transport in via proton symport
   3'-cmp [extracellular space] + H+ [extracellular space] ⇌ H+ [cytosol] + 3'-cmp [cytosol]

4. Guanosine 3  phsophate transport inout via proton symport
   3'-GMP [extracellular space] + H+ [extracellular space] ⇌ H+ [cytosol] + 3'-GMP [cytosol]

5. 3  UMP transport in via proton symport
   3'-UMP [extracellular space] + H+ [extracellular space] ⇌ H+ [cytosol] + 3'-UMP [cytosol]

6. 4 aminobenzoate extracellular to cytosol
   4-Aminobenzoate [extracellular space] ⇌ 4-Aminobenzoate [cytosol]

7. N-Acetyl-D-glucosamine transport via PEP:Pyr PTS
   Phosphoenolpyruvate [cytosol] + N-Acetyl-D-glucosamine [extracellular space] → N-Acetyl-D-glucosamine 6-phosphate [cytosol] + Pyruvate [cytosol]
   Genes: WP_011026008.1 and WP_011026377.1 and WP_041587101.1

8. Arbutin transport via PEPPyr PTS
   Phosphoenolpyruvate [cytosol] + Arbutin [extracellular space] → Arbutin 6-phosphate [cytosol] + Pyruvate [cytosol]

9. L aspartate reversible transport via proton symport
   L-Aspartate [extracellular space] + H+ [extracellular space] ⇌ L-Aspartate [cytosol] + H+ [cytosol]
   Genes: WP_081427414.1

10. R R  butanediol transport
   R R 2 3 Butanediol [cytosol] ⇌ R R 2 3 Butanediol [extracellular space]

11. Calcium efflux  via ABC system, EC 3.6.3, 3.6.3.8
   ATP [cytosol] + Calcium [cytosol] + H2O [cytosol] → ADP [cytosol] + H+ [cytosol] + Phosphate [cytosol] + Calcium [extracellular space]
   Genes: WP_011025145.1

12. Cadmium transport out via ABC system, EC 3.6.3.46
   ATP [cytosol] + Cadmium [cytosol] + H2O [cytosol] → ADP [cytosol] + H+ [cytosol] + Phosphate [cytosol] + Cadmium [extracellular space]
   Genes: WP_011026488.1

13. Cellobiose transport via ATP transporter
   ATP [cytosol] + H2O [cytosol] + Cellobiose [extracellular space] → ADP [cytosol] + H+ [cytosol] + Phosphate [cytosol] + Cellobiose [cytosol]
   Genes: WP_011024575.1 and WP_011024802.1 and WP_011024803.1 and WP_011024804.1 and WP_031314173.1

14. Cobalt transport via ABC system
   ATP [cytosol] + H2O [cytosol] + Co2+ [extracellular space] → ADP [cytosol] + Co2+ [cytosol] + H+ [cytosol] + Phosphate [cytosol]
   Genes: WP_011026306.1 and WP_011026307.1 and WP_041587365.1

15. COAt
   CoA [extracellular space] ⇌ CoA [cytosol]

16. Copper export via ATPase, EC 3.6.3.4
   ATP [cytosol] + Cu2+ [cytosol] + H2O [cytosol] → ADP [cytosol] + H+ [cytosol] + Phosphate [cytosol] + Cu2+ [extracellular space]
   Genes: WP_011026484.1 or WP_011026487.1

17. D-alanine transport via proton symport
   D-Alanine [extracellular space] + H+ [extracellular space] ⇌ D-Alanine [cytosol] + H+ [cytosol]

18. Dodecanoate transport via proton symport
   Dodecanoate (n-C12:0) [periplasm] + H+ [periplasm] → Dodecanoate (n-C12:0) [cytosol] + H+ [cytosol]

19. Dipeptide transport via ABC system  cgly
   ATP [cytosol] + H2O [cytosol] + Cys-Gly [extracellular space] → ADP [cytosol] + Cys-Gly [cytosol] + H+ [cytosol] + Phosphate [cytosol]
   Genes: WP_011025024.1 and WP_011025027.1 and WP_011025028.1 and WP_011025029.1

20. Iron (II) transport via ABC system
   ATP [cytosol] + H2O [cytosol] + Fe2+ [extracellular space] → ADP [cytosol] + Fe2+ [cytosol] + H+ [cytosol] + Phosphate [cytosol]
   Genes: WP_011024719.1 or WP_011025875.1 or (WP_011026031.1 and WP_011026033.1)

21. Formate transport in via proton symport
   Formate [extracellular space] + H+ [extracellular space] → Formate [cytosol] + H+ [cytosol]
   Genes: WP_011024578.1

22. D-fructose transport via PEP:Pyr PTS
   Phosphoenolpyruvate [cytosol] + D-Fructose [extracellular space] → D-Fructose 1-phosphate [cytosol] + Pyruvate [cytosol]
   Genes: WP_011026586.1 or WP_011026587.1 or (WP_011026008.1 and WP_011026377.1 and WP_011026587.1)

23. Galactitol transport via PEP:Pyr PTS
   Phosphoenolpyruvate [cytosol] + Galactitol [extracellular space] → Galactitol 1-phosphate [cytosol] + Pyruvate [cytosol]
   Genes: WP_011024682.1 and WP_011024683.1 and WP_031313992.1

24. D gluconate transport via proton symport
   H+ [extracellular space] + D Gluconate [extracellular space] → H+ [cytosol] + D Gluconate [cytosol]

25. D-gluconate transport via proton symport, reversible
   D-Gluconate [extracellular space] + H+ [extracellular space] ⇌ D-Gluconate [cytosol] + H+ [cytosol]

26. D-glucose transport via PEP:Pyr PTS
   Phosphoenolpyruvate [cytosol] + D-Glucose [extracellular space] → D-Glucose 6-phosphate [cytosol] + Pyruvate [cytosol]
   Genes: WP_011026008.1 and WP_011026377.1 and WP_031313884.1

27. L-glutamate transport via ABC system, EC 3.6.3.21
   ATP [cytosol] + H2O [cytosol] + L-Glutamate [extracellular space] → ADP [cytosol] + L-Glutamate [cytosol] + H+ [cytosol] + Phosphate [cytosol]
   Genes: WP_011024939.1 and WP_011024940.1

28. L glutamate transport via proton symport  reversible
   L-Glutamate [extracellular space] + H+ [extracellular space] ⇌ L-Glutamate [cytosol] + H+ [cytosol]
   Genes: WP_011025544.1 or WP_081427414.1

29. Na+/glutamate symport
   L-Glutamate [extracellular space] + Sodium [extracellular space] → L-Glutamate [cytosol] + Sodium [cytosol]
   Genes: WP_011025544.1 or WP_081427414.1

30. Glycine betaine transport via proton symport, reversible
   Glycine betaine [extracellular space] + H+ [extracellular space] ⇌ Glycine betaine [cytosol] + H+ [cytosol]

31. Sn-Glycerol 3-phosphate transport via ABC system, EC 3.6.3.20
   ATP [cytosol] + H2O [cytosol] + Glycerol 3-phosphate [extracellular space] → ADP [cytosol] + Glycerol 3-phosphate [cytosol] + H+ [cytosol] + Phosphate [cytosol]
   Genes: WP_009609967.1 and WP_011026081.1 and WP_011026445.1

32. Glycerol transport via uniport (facilitated diffusion)
   Glycerol [extracellular space] → Glycerol [cytosol]
   Genes: WP_009610760.1

33. Hexadecanoate transport via proton symport
   H+ [periplasm] + Hexadecanoate (n-C16:0) [periplasm] → H+ [cytosol] + Hexadecanoate (n-C16:0) [cytosol]

34. Hydroquinone transport inout via proton symport
   H+ [extracellular space] + Hydroquinone [extracellular space] ⇌ H+ [cytosol] + Hydroquinone [cytosol]

35. Indoleacetaldehyde transport  extracellular
   Indole 3 acetaldehyde [cytosol] ⇌ Indole 3 acetaldehyde [extracellular space]

36. Potassium ABC transporter, EC 3.6.3.12
   ATP [cytosol] + H2O [cytosol] + Potassium [extracellular space] → ADP [cytosol] + H+ [cytosol] + Potassium [cytosol] + Phosphate [cytosol]
   Genes: WP_009610759.1 and WP_009610761.1 and WP_011026130.1

37. Maltose transport via ABC system, EC 3.6.3.19
   ATP [cytosol] + H2O [cytosol] + Maltose [extracellular space] → ADP [cytosol] + H+ [cytosol] + Maltose [cytosol] + Phosphate [cytosol]
   Genes: WP_011026443.1 and WP_011026444.1 and WP_041587215.1

38. MAN1P transport inout via proton symport
   H+ [extracellular space] + D-Mannose 1-phosphate [extracellular space] ⇌ H+ [cytosol] + D-Mannose 1-phosphate [cytosol]

39. D-mannose transport via PEP:Pyr PTS
   Phosphoenolpyruvate [cytosol] + D-Mannose [extracellular space] → D-Mannose 6-phosphate [cytosol] + Pyruvate [cytosol]
   Genes: WP_011024680.1 and WP_011026008.1 and WP_011026377.1

40. Manganese transport via ABC system, EC 3.6.3.35
   ATP [cytosol] + H2O [cytosol] + Mn2+ [extracellular space] → ADP [cytosol] + H+ [cytosol] + Mn2+ [cytosol] + Phosphate [cytosol]
   Genes: WP_009610064.1 and WP_011024810.1

41. Mannitol transport via PEP:Pyr PTS
   Phosphoenolpyruvate [cytosol] + D-Mannitol [extracellular space] → D-Mannitol 1-phosphate [cytosol] + Pyruvate [cytosol]
   Genes: WP_011024793.1 and WP_011026008.1 and WP_011026377.1

42. Manganese transport in via proton symport
   H+ [extracellular space] + Mn2+ [extracellular space] → H+ [cytosol] + Mn2+ [cytosol]
   Genes: WP_011026370.1

43. Nickel transport via ABC system, EC 3.6.3.24
   ATP [cytosol] + H2O [cytosol] + Nickel [extracellular space] → ADP [cytosol] + H+ [cytosol] + Nickel [cytosol] + Phosphate [cytosol]

44. Octadecanoate transport via proton symport
   H+ [periplasm] + Octadecanoate (n-C18:0) [periplasm] → H+ [cytosol] + Octadecanoate (n-C18:0) [cytosol]

45. Octadecenoate transport via proton symport
   H+ [periplasm] + Octadecenoate (n-C18:1) [periplasm] → H+ [cytosol] + Octadecenoate (n-C18:1) [cytosol]

46. PACt2r
   H+ [extracellular space] + Phenylacetic acid [extracellular space] ⇌ H+ [cytosol] + Phenylacetic acid [cytosol]

47. Phosphate transport via ABC system, EC 3.6.3.27
   ATP [cytosol] + H2O [cytosol] + Phosphate [extracellular space] → ADP [cytosol] + H+ [cytosol] + 2 Phosphate [cytosol]
   Genes: WP_011025854.1 or (WP_009610335.1 and WP_009610350.1 and WP_011025855.1 and WP_041587265.1)

48. Phosphate transport in/out via three Na+ symporter
   3 Sodium [extracellular space] + Phosphate [extracellular space] → 3 Sodium [cytosol] + Phosphate [cytosol]
   Genes: WP_009610764.1

49. O Phospho L serine transport in via proton symport
   H+ [extracellular space] + O-Phospho-L-serine [extracellular space] ⇌ H+ [cytosol] + O-Phospho-L-serine [cytosol]

50. Riboflavin transport in via proton symport
   H+ [extracellular space] + Riboflavin [extracellular space] → H+ [cytosol] + Riboflavin [cytosol]
   Genes: WP_011024960.1

51. Salicin transport via PEP:Pyr PTS
   Phosphoenolpyruvate [cytosol] + Salicin [extracellular space] → Pyruvate [cytosol] + Salicin 6-phosphate [cytosol]

52. L serine reversible transport via proton symport
   H+ [extracellular space] + L-Serine [extracellular space] ⇌ H+ [cytosol] + L-Serine [cytosol]

53. Sulfur diffusion
   Sulfur [extracellular space] ⇌ Sulfur [cytosol]
   Genes: none (spontaneous)

54. Sulfate transport via ABC system, EC 3.6.3.25
   ATP [cytosol] + H2O [cytosol] + Sulfate [extracellular space] → ADP [cytosol] + H+ [cytosol] + Phosphate [cytosol] + Sulfate [cytosol]

55. Thiamine transport via ABC system
   ATP [cytosol] + H2O [cytosol] + Thiamin [extracellular space] → ADP [cytosol] + H+ [cytosol] + Phosphate [cytosol] + Thiamin [cytosol]

56. Tetradecanoate transport via proton symport
   H+ [periplasm] + Tetradecanoate (n-C14:0) [periplasm] → H+ [cytosol] + Tetradecanoate (n-C14:0) [cytosol]

57. Uracil transport in via proton symport
   H+ [extracellular space] + Uracil [extracellular space] → H+ [cytosol] + Uracil [cytosol]
   Genes: WP_011026437.1

58. D-xylose transport via ABC system
   ATP [cytosol] + H2O [cytosol] + D-Xylose [extracellular space] → ADP [cytosol] + H+ [cytosol] + Phosphate [cytosol] + D-Xylose [cytosol]
   Genes: WP_011024753.1 and WP_011024755.1 and WP_011024756.1

59. Zinc transport via ABC system, EC 3.6.3.5
   ATP [cytosol] + H2O [cytosol] + Zinc [extracellular space] → ADP [cytosol] + H+ [cytosol] + Phosphate [cytosol] + Zinc [cytosol]
   Genes: WP_009610064.1 and WP_011024810.1

60. D-ribose transport via ABC system, EC 3.6.3.17
   ATP [cytosol] + H2O [cytosol] + D-Ribose [extracellular space] → ADP [cytosol] + H+ [cytosol] + Phosphate [cytosol] + D-Ribose [cytosol]
   Genes: WP_009609637.1 and WP_009609647.1 and WP_009609666.1 and WP_011024701.1

61. D ribose transport out via ABC system
   ATP [cytosol] + H2O [cytosol] + D-Ribose [cytosol] → ADP [cytosol] + H+ [cytosol] + Phosphate [cytosol] + D-Ribose [extracellular space]
   Genes: WP_009609637.1 and WP_009609647.1 and WP_009609666.1 and WP_011024701.1